MapMan bin: Chromatin organisation > DNA methylation > RNA-directed DNA methylation (RdDM) pathway > endoribonuclease (DCL3)
Species: Zea mays
Database: MapMan bin assignment (MapMan store resource 537)
Identifier: 12.5.1.7
Parent bin: Chromatin organisation > DNA methylation > RNA-directed DNA methylation (RdDM) pathway

Genes assigned to this bin (2):
- LOC100279204 (dicer-like 104)
- LOC103643440 (endoribonuclease Dicer homolog 3b)
